Pathway: Nitrogen metabolism - Cornus florida (flowering dogwood)
KEGG pathway cflo00910
Organism: Cornus florida (flowering dogwood) (Eukaryotes > Plants > Eudicots > Dogwood family)
The steps and any description are KEGG's general ones. This genome's genes are matched to them by orthology.
Only part of this genome's gene assignments is listed here.
Class: Metabolism > Energy metabolism

The biological process of the nitrogen cycle is a complex interplay among different microorganisms catalyzing different reactions, where nitrogen is found in various oxidation states ranging from +5 in nitrate to -3 in ammonia. The core nitrogen cycle involves four reduction pathways and two oxidation pathways. Nitrogen fixation is the process of reducing atmospheric molecular nitrogen to ammonia, a biologically useful reduced form incorporated into amino acids and other vital compounds. The ability of fixing atmospheric nitrogen by the nitrogenase enzyme complex is present in restricted prokaryotes (diazotrophs). The other reduction pathways are assimilatory nitrate reduction and dissimilatory nitrate reduction both for conversion to ammonia, and denitrification. Denitrification is a respiration in which nitrate or nitrite is reduced as a terminal electron acceptor under low oxygen or anoxic conditions, producing gaseous nitrogen compounds (N2, NO and N2O) to the atmosphere. The two oxidation pathways are nitrification and anaerobic ammonium oxidation (anammox). Nitrification is the oxidation of ammonia (NH3) with oxygen into nitrite followed by the oxidation of nitrite into nitrate. The first step is performed by ammonia-oxidizing microorganisms (e.g., Nitrosomonas and Nitrosococcus) and the second step by nitrite-oxidizing microorganisms (e.g., Nitrobacter). Anammox is a biochemical process of oxidizing ammonium (NH4+) into dinitrogen gas (N2) using nitrite as an electron acceptor. It occurs in the anammoxosome, a membrane bound compartment inside the cytoplasm, of anammox bacteria (e.g., Planctomycetes).

Reactions:
- L-Glutamine => L-Glutamate. 2 L-Glutamate + 2 Oxidized ferredoxin <=> L-Glutamine + 2-Oxoglutarate + 2 Reduced ferredoxin + 2 H+ (R00021, EC 1.4.7.1). Catalysed by glutamate synthase (ferredoxin): 132313532.
- L-Glutamate <=> Ammonia. L-Glutamate + NADP+ + H2O <=> 2-Oxoglutarate + Ammonia + NADPH + H+ (R00248, EC 1.4.1.4). Catalysed by glutamate dehydrogenase (NADP+): 132267191.
- L-Glutamine => L-Glutamate. 2 L-Glutamate + NAD+ <=> L-Glutamine + 2-Oxoglutarate + NADH + H+ (R00093, EC 1.4.1.14). Catalysed by glutamate synthase (NADH): 132271627.
- Formamide => Ammonia + Formate. Formamide + H2O <=> Formate + Ammonia (R00524, EC 3.5.1.49). Catalysed by formamidase: 132266982.
